CTP biosynthesis via salvage pathway in Macleaya cordata

Class: Pyrimidine metabolism. Proteins placed by automatic annotation (unreviewed entries).

Sub-pathway: CTP from cytidine
Step 1 of 3: uridine/cytidine kinase (EC 2.7.1.48). Genes: BVC80_1837g350 (A0A200R472), BVC80_9059g51 (A0A200RAJ1), BVC80_1065g130 (A0A200RCW7)
  uridine + ATP = UMP + ADP + H(+) [RHEA:16825]
  cytidine + ATP = CMP + ADP + H(+) [RHEA:24674]
